RNA processing > RNA modification > mRNA methylation > adenosine N6-methylation > adenosine N6-methyltransferase complex > component MTA
Gossypium hirsutum, MapMan bin assignment (PLAZA 5.0)

Identifier: 16.5.8.1.1.1
Parent bin: RNA processing > RNA modification > mRNA methylation > adenosine N6-methylation > adenosine N6-methyltransferase complex

Genes assigned to this bin (2):
- Gohir.D12G240500
- Gohir.A12G239300
